Pyridoxine 5'-phosphate biosynthesis in Achromobacter pulmonis

Class: Cofactor biosynthesis. Proteins placed by automatic annotation (unreviewed entries).

Sub-pathway: pyridoxine 5'-phosphate from D-erythrose 4-phosphate
Step 3 of 5: phosphoserine transaminase (EC 2.6.1.52). Genes: serC (C1I89_06195, A0A2N8KK73)
  O-phospho-L-serine + 2-oxoglutarate = 3-phosphooxypyruvate + L-glutamate [RHEA:14329]
  4-(phosphooxy)-L-threonine + 2-oxoglutarate = (R)-3-hydroxy-2-oxo-4-phosphooxybutanoate + L-glutamate [RHEA:16573]
Step 3 of 5: phosphoserine transaminase (EC 2.6.1.52). Genes: serC (C1I89_23725, A0A2N8KEE1), serC (LMG26788_02202, A0A6S7CPU3)
  4-(phosphooxy)-L-threonine + 2-oxoglutarate = (R)-3-hydroxy-2-oxo-4-phosphooxybutanoate + L-glutamate [RHEA:16573]
  O-phospho-L-serine + 2-oxoglutarate = 3-phosphooxypyruvate + L-glutamate [RHEA:14329]
Step 5 of 5: pyridoxine 5'-phosphate synthase (EC 2.6.99.2). Genes: pdxJ (C1I89_08665, A0A2N8KLG6), pdxJ (LMG26788_05208, A0A6S7EMK0)
  3-amino-2-oxopropyl phosphate + 1-deoxy-D-xylulose 5-phosphate = pyridoxine 5'-phosphate + phosphate + 2 H2O + H(+) [RHEA:15265]
